Methylamine degradation in Desulforhopalus singaporensis

Class: One-carbon metabolism. Proteins placed by automatic annotation (unreviewed entries).

Other members. Genes: SAMN05660330_00413 (A0A1H0K238)
